Clusters of the STRING functional association network
Organism: Pseudonocardia autotrophica
Each line gives the genes, then the name.

cysA_1 (Sulfate/thiosulfate import ATP-binding protein CysA); btrO (4-(gamma-L-glutamylamino)butanoyl-[BtrI acyl-carrier protein] monooxyg); OSY42888.1 (Putative thiamine biosynthesis protein); ssuC_2 (Putative aliphatic sulfonates transport permease protein SsuC); tauB_1 (Taurine import ATP-binding protein TauB); OSY40722.1 (Putative esterase); ssuC_3 (Putative aliphatic sulfonates transport permease protein SsuC); ssuC_4 (Putative aliphatic sulfonates transport permease protein SsuC); cmpD_1 (Bicarbonate transport ATP-binding protein CmpD); OSY40814.1 (Hypothetical protein); OSY40386.1 (DNA-binding transcriptional activator MhpR); OSY40387.1 (Hypothetical protein); OSY40388.1 (Hypothetical protein); cmpD_2 (Bicarbonate transport ATP-binding protein CmpD); ssuC_5 (Putative aliphatic sulfonates transport permease protein SsuC); OSY40392.1 (NMT1/THI5 like protein); OSY40393.1 (Flavin reductase like domain protein); rutA_2 (Pyrimidine monooxygenase RutA); cmpC_1 (Bicarbonate transport ATP-binding protein CmpC); ssuC_6 (Putative aliphatic sulfonates transport permease protein SsuC); ssuC_7 (Putative aliphatic sulfonates transport permease protein SsuC); ssuA_1 (Putative aliphatic sulfonates-binding protein precursor); ssuB_2 (Aliphatic sulfonates import ATP-binding protein SsuB); ssuC_8 (Putative aliphatic sulfonates transport permease protein SsuC); ssuC_9 (Putative aliphatic sulfonates transport permease protein SsuC); ssuA_2 (Putative aliphatic sulfonates-binding protein precursor); tauA_1 (Taurine-binding periplasmic protein precursor); cmpC_2 (Bicarbonate transport ATP-binding protein CmpC); ssuC_10 (Putative aliphatic sulfonates transport permease protein SsuC); ssuC_11 (Putative aliphatic sulfonates transport permease protein SsuC); ssuB_3 (Aliphatic sulfonates import ATP-binding protein SsuB); ssuC_12 (Putative aliphatic sulfonates transport permease protein SsuC); ssuC_13 (Putative aliphatic sulfonates transport permease protein SsuC); OSY38503.1 (Putative thiamine biosynthesis protein); OSY37998.1 (Putative thiamine biosynthesis protein); OSY37999.1 (Taurine transporter subunit); cmpD_3 (Bicarbonate transport ATP-binding protein CmpD); ssuC_14 (Putative aliphatic sulfonates transport permease protein SsuC); ssuA_3 (Putative aliphatic sulfonates-binding protein precursor); OSY37815.1 (Cupin domain protein); cymR (HTH-type transcriptional regulator CymR); msuD_2 (Methanesulfonate monooxygenase); ssuB_4 (Aliphatic sulfonates import ATP-binding protein SsuB); ssuC_15 (Putative aliphatic sulfonates transport permease protein SsuC); ssuC_16 (Putative aliphatic sulfonates transport permease protein SsuC); cmpD_4 (Bicarbonate transport ATP-binding protein CmpD); tauA_2 (Taurine-binding periplasmic protein precursor); cmpC_3 (Bicarbonate transport ATP-binding protein CmpC); ssuC_17 (Putative aliphatic sulfonates transport permease protein SsuC); ssuC_18 (Putative aliphatic sulfonates transport permease protein SsuC); tauB_2 (Taurine import ATP-binding protein TauB); ssuD (Alkanesulfonate monooxygenase); OSY35231.1 (Transcriptional regulator BetI); ntaA_4 (Nitrilotriacetate monooxygenase component A); soxC (Dibenzothiophene desulfurization enzyme C) -> Mixed, incl. SsuA/THI5-like, and Binding-protein-dependent transport system inner membrane component
cysA_1 (Sulfate/thiosulfate import ATP-binding protein CysA); btrO (4-(gamma-L-glutamylamino)butanoyl-[BtrI acyl-carrier protein] monooxyg); OSY42888.1 (Putative thiamine biosynthesis protein); ssuC_2 (Putative aliphatic sulfonates transport permease protein SsuC); tauB_1 (Taurine import ATP-binding protein TauB); ssuC_3 (Putative aliphatic sulfonates transport permease protein SsuC); ssuC_4 (Putative aliphatic sulfonates transport permease protein SsuC); cmpD_1 (Bicarbonate transport ATP-binding protein CmpD); OSY40814.1 (Hypothetical protein); rutA_2 (Pyrimidine monooxygenase RutA); cmpC_1 (Bicarbonate transport ATP-binding protein CmpC); ssuC_6 (Putative aliphatic sulfonates transport permease protein SsuC); ssuC_7 (Putative aliphatic sulfonates transport permease protein SsuC); ssuA_1 (Putative aliphatic sulfonates-binding protein precursor); ssuB_2 (Aliphatic sulfonates import ATP-binding protein SsuB); ssuC_8 (Putative aliphatic sulfonates transport permease protein SsuC); ssuC_9 (Putative aliphatic sulfonates transport permease protein SsuC); ssuA_2 (Putative aliphatic sulfonates-binding protein precursor); tauA_1 (Taurine-binding periplasmic protein precursor); cmpC_2 (Bicarbonate transport ATP-binding protein CmpC); ssuC_10 (Putative aliphatic sulfonates transport permease protein SsuC); ssuC_11 (Putative aliphatic sulfonates transport permease protein SsuC); ssuB_3 (Aliphatic sulfonates import ATP-binding protein SsuB); ssuC_12 (Putative aliphatic sulfonates transport permease protein SsuC); ssuC_13 (Putative aliphatic sulfonates transport permease protein SsuC); OSY38503.1 (Putative thiamine biosynthesis protein); OSY37998.1 (Putative thiamine biosynthesis protein); OSY37999.1 (Taurine transporter subunit); cmpD_3 (Bicarbonate transport ATP-binding protein CmpD); ssuC_14 (Putative aliphatic sulfonates transport permease protein SsuC); ssuA_3 (Putative aliphatic sulfonates-binding protein precursor); OSY37815.1 (Cupin domain protein); cymR (HTH-type transcriptional regulator CymR); msuD_2 (Methanesulfonate monooxygenase); ssuB_4 (Aliphatic sulfonates import ATP-binding protein SsuB); ssuC_15 (Putative aliphatic sulfonates transport permease protein SsuC); ssuC_16 (Putative aliphatic sulfonates transport permease protein SsuC); cmpD_4 (Bicarbonate transport ATP-binding protein CmpD); tauA_2 (Taurine-binding periplasmic protein precursor); cmpC_3 (Bicarbonate transport ATP-binding protein CmpC); ssuC_17 (Putative aliphatic sulfonates transport permease protein SsuC); ssuC_18 (Putative aliphatic sulfonates transport permease protein SsuC); tauB_2 (Taurine import ATP-binding protein TauB); ssuD (Alkanesulfonate monooxygenase); ntaA_4 (Nitrilotriacetate monooxygenase component A); soxC (Dibenzothiophene desulfurization enzyme C) -> Mixed, incl. SsuA/THI5-like, and Binding-protein-dependent transport system inner membrane component
OSY42888.1 (Putative thiamine biosynthesis protein); ssuC_2 (Putative aliphatic sulfonates transport permease protein SsuC); tauB_1 (Taurine import ATP-binding protein TauB); ssuC_3 (Putative aliphatic sulfonates transport permease protein SsuC); ssuC_4 (Putative aliphatic sulfonates transport permease protein SsuC); cmpD_1 (Bicarbonate transport ATP-binding protein CmpD); OSY40814.1 (Hypothetical protein); cmpC_1 (Bicarbonate transport ATP-binding protein CmpC); ssuC_6 (Putative aliphatic sulfonates transport permease protein SsuC); ssuC_7 (Putative aliphatic sulfonates transport permease protein SsuC); ssuA_1 (Putative aliphatic sulfonates-binding protein precursor); ssuB_2 (Aliphatic sulfonates import ATP-binding protein SsuB); ssuC_8 (Putative aliphatic sulfonates transport permease protein SsuC); ssuC_9 (Putative aliphatic sulfonates transport permease protein SsuC); ssuA_2 (Putative aliphatic sulfonates-binding protein precursor); tauA_1 (Taurine-binding periplasmic protein precursor); cmpC_2 (Bicarbonate transport ATP-binding protein CmpC); ssuC_10 (Putative aliphatic sulfonates transport permease protein SsuC); ssuC_11 (Putative aliphatic sulfonates transport permease protein SsuC); ssuB_3 (Aliphatic sulfonates import ATP-binding protein SsuB); ssuC_12 (Putative aliphatic sulfonates transport permease protein SsuC); ssuC_13 (Putative aliphatic sulfonates transport permease protein SsuC); OSY38503.1 (Putative thiamine biosynthesis protein); OSY37998.1 (Putative thiamine biosynthesis protein); OSY37999.1 (Taurine transporter subunit); cmpD_3 (Bicarbonate transport ATP-binding protein CmpD); ssuC_14 (Putative aliphatic sulfonates transport permease protein SsuC); ssuC_16 (Putative aliphatic sulfonates transport permease protein SsuC); cmpD_4 (Bicarbonate transport ATP-binding protein CmpD); tauA_2 (Taurine-binding periplasmic protein precursor); cmpC_3 (Bicarbonate transport ATP-binding protein CmpC); ssuC_17 (Putative aliphatic sulfonates transport permease protein SsuC); ssuC_18 (Putative aliphatic sulfonates transport permease protein SsuC); tauB_2 (Taurine import ATP-binding protein TauB) -> SsuA/THI5-like, and Binding-protein-dependent transport system inner membrane component
cmpC_1 (Bicarbonate transport ATP-binding protein CmpC); ssuC_6 (Putative aliphatic sulfonates transport permease protein SsuC); ssuC_7 (Putative aliphatic sulfonates transport permease protein SsuC); ssuA_1 (Putative aliphatic sulfonates-binding protein precursor); ssuB_2 (Aliphatic sulfonates import ATP-binding protein SsuB); ssuC_8 (Putative aliphatic sulfonates transport permease protein SsuC); ssuC_9 (Putative aliphatic sulfonates transport permease protein SsuC); ssuA_2 (Putative aliphatic sulfonates-binding protein precursor); tauA_1 (Taurine-binding periplasmic protein precursor); cmpC_2 (Bicarbonate transport ATP-binding protein CmpC); ssuC_10 (Putative aliphatic sulfonates transport permease protein SsuC); ssuC_11 (Putative aliphatic sulfonates transport permease protein SsuC); cmpC_3 (Bicarbonate transport ATP-binding protein CmpC); ssuC_17 (Putative aliphatic sulfonates transport permease protein SsuC); ssuC_18 (Putative aliphatic sulfonates transport permease protein SsuC); tauB_2 (Taurine import ATP-binding protein TauB) -> SsuA/THI5-like, and Binding-protein-dependent transport system inner membrane component
cmpC_1 (Bicarbonate transport ATP-binding protein CmpC); ssuC_6 (Putative aliphatic sulfonates transport permease protein SsuC); ssuC_7 (Putative aliphatic sulfonates transport permease protein SsuC); ssuA_1 (Putative aliphatic sulfonates-binding protein precursor); tauA_1 (Taurine-binding periplasmic protein precursor); cmpC_2 (Bicarbonate transport ATP-binding protein CmpC); ssuC_10 (Putative aliphatic sulfonates transport permease protein SsuC); ssuC_11 (Putative aliphatic sulfonates transport permease protein SsuC) -> SsuA/THI5-like, and Binding-protein-dependent transport system inner membrane component
ssuB_2 (Aliphatic sulfonates import ATP-binding protein SsuB); ssuC_8 (Putative aliphatic sulfonates transport permease protein SsuC); ssuC_9 (Putative aliphatic sulfonates transport permease protein SsuC); ssuA_2 (Putative aliphatic sulfonates-binding protein precursor); cmpC_3 (Bicarbonate transport ATP-binding protein CmpC); ssuC_17 (Putative aliphatic sulfonates transport permease protein SsuC); ssuC_18 (Putative aliphatic sulfonates transport permease protein SsuC); tauB_2 (Taurine import ATP-binding protein TauB) -> SsuA/THI5-like, and Binding-protein-dependent transport system inner membrane component
OSY42888.1 (Putative thiamine biosynthesis protein); ssuC_2 (Putative aliphatic sulfonates transport permease protein SsuC); tauB_1 (Taurine import ATP-binding protein TauB); ssuC_3 (Putative aliphatic sulfonates transport permease protein SsuC); ssuC_4 (Putative aliphatic sulfonates transport permease protein SsuC); cmpD_1 (Bicarbonate transport ATP-binding protein CmpD); OSY40814.1 (Hypothetical protein); ssuB_3 (Aliphatic sulfonates import ATP-binding protein SsuB); ssuC_12 (Putative aliphatic sulfonates transport permease protein SsuC); ssuC_13 (Putative aliphatic sulfonates transport permease protein SsuC); OSY38503.1 (Putative thiamine biosynthesis protein); OSY37998.1 (Putative thiamine biosynthesis protein); OSY37999.1 (Taurine transporter subunit); cmpD_3 (Bicarbonate transport ATP-binding protein CmpD); ssuC_14 (Putative aliphatic sulfonates transport permease protein SsuC) -> NMT1/THI5 family, and Binding-protein-dependent transport system inner membrane component
ssuB_3 (Aliphatic sulfonates import ATP-binding protein SsuB); ssuC_12 (Putative aliphatic sulfonates transport permease protein SsuC); ssuC_13 (Putative aliphatic sulfonates transport permease protein SsuC); OSY38503.1 (Putative thiamine biosynthesis protein); OSY37998.1 (Putative thiamine biosynthesis protein); OSY37999.1 (Taurine transporter subunit); cmpD_3 (Bicarbonate transport ATP-binding protein CmpD); ssuC_14 (Putative aliphatic sulfonates transport permease protein SsuC) -> NMT1/THI5 family, and Binding-protein-dependent transport system inner membrane component
cysA_1 (Sulfate/thiosulfate import ATP-binding protein CysA); btrO (4-(gamma-L-glutamylamino)butanoyl-[BtrI acyl-carrier protein] monooxyg); rutA_2 (Pyrimidine monooxygenase RutA); ssuA_3 (Putative aliphatic sulfonates-binding protein precursor); OSY37815.1 (Cupin domain protein); cymR (HTH-type transcriptional regulator CymR); msuD_2 (Methanesulfonate monooxygenase); ssuB_4 (Aliphatic sulfonates import ATP-binding protein SsuB); ssuC_15 (Putative aliphatic sulfonates transport permease protein SsuC); ssuD (Alkanesulfonate monooxygenase); ntaA_4 (Nitrilotriacetate monooxygenase component A); soxC (Dibenzothiophene desulfurization enzyme C) -> Sulfur metabolism, and Cupin
cysA_1 (Sulfate/thiosulfate import ATP-binding protein CysA); ssuA_3 (Putative aliphatic sulfonates-binding protein precursor); msuD_2 (Methanesulfonate monooxygenase); ssuB_4 (Aliphatic sulfonates import ATP-binding protein SsuB); ssuC_15 (Putative aliphatic sulfonates transport permease protein SsuC) -> Sulfur metabolism
btrO (4-(gamma-L-glutamylamino)butanoyl-[BtrI acyl-carrier protein] monooxyg); rutA_2 (Pyrimidine monooxygenase RutA); ssuD (Alkanesulfonate monooxygenase); ntaA_4 (Nitrilotriacetate monooxygenase component A); soxC (Dibenzothiophene desulfurization enzyme C) -> Mixed, incl. Acyl-CoA dehydrogenase, C-terminal domain, and Nitrilotriacetate monooxygenase component A/pristinamycin IIA synthase subunit A
OSY40388.1 (Hypothetical protein); cmpD_2 (Bicarbonate transport ATP-binding protein CmpD); ssuC_5 (Putative aliphatic sulfonates transport permease protein SsuC); OSY40392.1 (NMT1/THI5 like protein); OSY40393.1 (Flavin reductase like domain protein) -> Mixed, incl. ABC transporter, phosphonate, periplasmic substrate-binding protein , and Flavin reductase like domain
ssuC_1 (Putative aliphatic sulfonates transport permease protein SsuC); ssuB_1 (Aliphatic sulfonates import ATP-binding protein SsuB); OSY43290.1 (NMT1/THI5 like protein); OSY43291.1 (Hypothetical protein); OSY43292.1 (Hypothetical protein); OSY43293.1 (Putative FAD-binding dehydrogenase) -> Mixed, incl. 4-hydroxyproline catabolic process, and NMT1/THI5 family
OSY43496.1 (Chromosome segregation protein); argT (Lysine-arginine-ornithine-binding periplasmic protein precursor); echA8_5 (Putative enoyl-CoA hydratase echA8); OSY43499.1 (Bacterial regulatory proteins, tetR family); OSY41268.1 (Putative oxidoreductase); fabG_13 (3-oxoacyl-[acyl-carrier-protein] reductase FabG); OSY41270.1 (Bacterial regulatory proteins, tetR family) -> Mixed, incl. Methyl-accepting chemotaxis-like domains (chemotaxis sensory transducer)., and Bacterial periplasmic substrate-binding proteins
OSY44024.1 (Hypothetical protein); OSY44025.1 (Hypothetical protein); nrtA (Nitrate transport protein NrtA precursor); cmpB (Bicarbonate transport system permease protein CmpB); OSY44029.1 (Hypothetical protein); liaS_3 (Sensor histidine kinase LiaS); degU_1 (Transcriptional regulatory protein DegU) -> Mixed, incl. Nitrate/bicarbonate ABC transporter substrate-binding domain, and Signal transduction histidine kinase-related protein, C-terminal
OSY44010.1 (Putative nitroreductase/MT1609); limB_1 (Limonene 1,2-monooxygenase); OSY44071.1 (Hypothetical protein); cofC (2-phospho-L-lactate guanylyltransferase); fgd1_1 (F420-dependent glucose-6-phosphate dehydrogenase); OSY43127.1 (Phthiodiolone/phenolphthiodiolone dimycocerosates ketoreductase); limB_3 (Limonene 1,2-monooxygenase); limB_4 (Limonene 1,2-monooxygenase); ddn_1 (Deazaflavin-dependent nitroreductase); OSY41787.1 (Pyridoxamine 5'-phosphate oxidase); limB_6 (Limonene 1,2-monooxygenase); OSY41276.1 (Putative pyridoxine/pyridoxamine 5'-phosphate oxidase); mqnE (Aminodeoxyfutalosine synthase); luxB (Alkanal monooxygenase beta chain); OSY40579.1 (Phthiodiolone/phenolphthiodiolone dimycocerosates ketoreductase); OSY40398.1 (Putative pyridoxine/pyridoxamine 5'-phosphate oxidase); OSY39901.1 (Alpha/beta hydrolase family protein); OSY39902.1 (Phthiodiolone/phenolphthiodiolone dimycocerosates ketoreductase); ddn_2 (Deazaflavin-dependent nitroreductase); luxA_6 (Alkanal monooxygenase alpha chain); limB_8 (Limonene 1,2-monooxygenase); msuD_3 (Methanesulfonate monooxygenase); fbiB_1 (Coenzyme F420:L-glutamate ligase); cofD (2-phospho-L-lactate transferase); fgd1_3 (F420-dependent glucose-6-phosphate dehydrogenase); rutA_5 (Pyrimidine monooxygenase RutA); fgd_2 (F420-dependent glucose-6-phosphate dehydrogenase); yghA (Putative oxidoreductase YghA); comR (HTH-type transcriptional repressor ComR); luxA_8 (Alkanal monooxygenase alpha chain); ddn_3 (Deazaflavin-dependent nitroreductase); OSY36744.1 (Phthiodiolone/phenolphthiodiolone dimycocerosates ketoreductase); limB_9 (Limonene 1,2-monooxygenase); hsaA_1 (Flavin-dependent monooxygenase, oxygenase subunit HsaA); limB_10 (Limonene 1,2-monooxygenase); hsaB_1 (Flavin-dependent monooxygenase, reductase subunit HsaB); hsaB_2 (Flavin-dependent monooxygenase, reductase subunit HsaB); ssuE (FMN reductase (NADPH)); OSY35216.1 (Putative nitroreductase/MT1609); hsaB_3 (Flavin-dependent monooxygenase, reductase subunit HsaB); OSY34768.1 (Endoribonuclease L-PSP); fgd1_5 (F420-dependent glucose-6-phosphate dehydrogenase); limB_12 (Limonene 1,2-monooxygenase); OSY34610.1 (Phthiodiolone/phenolphthiodiolone dimycocerosates ketoreductase); OSY34611.1 (P-hydroxyphenylacetate 3-hydroxylase, reductase component); hpaH (Anthranilate 3-monooxygenase oxygenase component); OSY34613.1 (3,6-diketocamphane 1,6 monooxygenase); rutA_8 (Pyrimidine monooxygenase RutA); OSY34577.1 (Bacterial regulatory proteins, tetR family); yhdN_7 (General stress protein 69); msuD_4 (Methanesulfonate monooxygenase); OSY34580.1 (Hypothetical protein); hsaB_4 (Flavin-dependent monooxygenase, reductase subunit HsaB); fgd1_6 (F420-dependent glucose-6-phosphate dehydrogenase) -> Luciferase-like domain, and FMN-binding split barrel
OSY44010.1 (Putative nitroreductase/MT1609); cofC (2-phospho-L-lactate guanylyltransferase); fgd1_1 (F420-dependent glucose-6-phosphate dehydrogenase); OSY43127.1 (Phthiodiolone/phenolphthiodiolone dimycocerosates ketoreductase); ddn_1 (Deazaflavin-dependent nitroreductase); OSY41787.1 (Pyridoxamine 5'-phosphate oxidase); limB_6 (Limonene 1,2-monooxygenase); OSY41276.1 (Putative pyridoxine/pyridoxamine 5'-phosphate oxidase); mqnE (Aminodeoxyfutalosine synthase); OSY40579.1 (Phthiodiolone/phenolphthiodiolone dimycocerosates ketoreductase); OSY40398.1 (Putative pyridoxine/pyridoxamine 5'-phosphate oxidase); OSY39901.1 (Alpha/beta hydrolase family protein); OSY39902.1 (Phthiodiolone/phenolphthiodiolone dimycocerosates ketoreductase); ddn_2 (Deazaflavin-dependent nitroreductase); fbiB_1 (Coenzyme F420:L-glutamate ligase); cofD (2-phospho-L-lactate transferase); rutA_5 (Pyrimidine monooxygenase RutA); fgd_2 (F420-dependent glucose-6-phosphate dehydrogenase); yghA (Putative oxidoreductase YghA); comR (HTH-type transcriptional repressor ComR); ddn_3 (Deazaflavin-dependent nitroreductase); OSY36744.1 (Phthiodiolone/phenolphthiodiolone dimycocerosates ketoreductase); OSY35216.1 (Putative nitroreductase/MT1609); OSY34768.1 (Endoribonuclease L-PSP); fgd1_5 (F420-dependent glucose-6-phosphate dehydrogenase); OSY34610.1 (Phthiodiolone/phenolphthiodiolone dimycocerosates ketoreductase); rutA_8 (Pyrimidine monooxygenase RutA); OSY34577.1 (Bacterial regulatory proteins, tetR family); yhdN_7 (General stress protein 69); msuD_4 (Methanesulfonate monooxygenase); OSY34580.1 (Hypothetical protein) -> Mixed, incl. F420H(2)-dependent quinone reductase, and Luciferase-like domain
OSY44010.1 (Putative nitroreductase/MT1609); cofC (2-phospho-L-lactate guanylyltransferase); fgd1_1 (F420-dependent glucose-6-phosphate dehydrogenase); OSY43127.1 (Phthiodiolone/phenolphthiodiolone dimycocerosates ketoreductase); ddn_1 (Deazaflavin-dependent nitroreductase); OSY41787.1 (Pyridoxamine 5'-phosphate oxidase); limB_6 (Limonene 1,2-monooxygenase); OSY41276.1 (Putative pyridoxine/pyridoxamine 5'-phosphate oxidase); mqnE (Aminodeoxyfutalosine synthase); OSY40579.1 (Phthiodiolone/phenolphthiodiolone dimycocerosates ketoreductase); OSY40398.1 (Putative pyridoxine/pyridoxamine 5'-phosphate oxidase); OSY39901.1 (Alpha/beta hydrolase family protein); OSY39902.1 (Phthiodiolone/phenolphthiodiolone dimycocerosates ketoreductase); ddn_2 (Deazaflavin-dependent nitroreductase); fbiB_1 (Coenzyme F420:L-glutamate ligase); cofD (2-phospho-L-lactate transferase); rutA_5 (Pyrimidine monooxygenase RutA); ddn_3 (Deazaflavin-dependent nitroreductase); OSY36744.1 (Phthiodiolone/phenolphthiodiolone dimycocerosates ketoreductase); OSY35216.1 (Putative nitroreductase/MT1609); OSY34768.1 (Endoribonuclease L-PSP); fgd1_5 (F420-dependent glucose-6-phosphate dehydrogenase); OSY34610.1 (Phthiodiolone/phenolphthiodiolone dimycocerosates ketoreductase); rutA_8 (Pyrimidine monooxygenase RutA) -> Mixed, incl. F420H(2)-dependent quinone reductase, and F420-0 metabolic process
OSY44010.1 (Putative nitroreductase/MT1609); cofC (2-phospho-L-lactate guanylyltransferase); fgd1_1 (F420-dependent glucose-6-phosphate dehydrogenase); OSY43127.1 (Phthiodiolone/phenolphthiodiolone dimycocerosates ketoreductase); ddn_1 (Deazaflavin-dependent nitroreductase); limB_6 (Limonene 1,2-monooxygenase); mqnE (Aminodeoxyfutalosine synthase); OSY40579.1 (Phthiodiolone/phenolphthiodiolone dimycocerosates ketoreductase); OSY40398.1 (Putative pyridoxine/pyridoxamine 5'-phosphate oxidase); ddn_2 (Deazaflavin-dependent nitroreductase); fbiB_1 (Coenzyme F420:L-glutamate ligase); cofD (2-phospho-L-lactate transferase); rutA_5 (Pyrimidine monooxygenase RutA); ddn_3 (Deazaflavin-dependent nitroreductase); OSY36744.1 (Phthiodiolone/phenolphthiodiolone dimycocerosates ketoreductase); OSY35216.1 (Putative nitroreductase/MT1609); OSY34610.1 (Phthiodiolone/phenolphthiodiolone dimycocerosates ketoreductase); rutA_8 (Pyrimidine monooxygenase RutA) -> Mixed, incl. F420H(2)-dependent quinone reductase, and F420-0 metabolic process
cofC (2-phospho-L-lactate guanylyltransferase); fgd1_1 (F420-dependent glucose-6-phosphate dehydrogenase); ddn_1 (Deazaflavin-dependent nitroreductase); mqnE (Aminodeoxyfutalosine synthase); OSY40579.1 (Phthiodiolone/phenolphthiodiolone dimycocerosates ketoreductase); ddn_2 (Deazaflavin-dependent nitroreductase); fbiB_1 (Coenzyme F420:L-glutamate ligase); cofD (2-phospho-L-lactate transferase); ddn_3 (Deazaflavin-dependent nitroreductase); OSY34610.1 (Phthiodiolone/phenolphthiodiolone dimycocerosates ketoreductase); rutA_8 (Pyrimidine monooxygenase RutA) -> Mixed, incl. F420-0 metabolic process, and F420H(2)-dependent quinone reductase
cofC (2-phospho-L-lactate guanylyltransferase); mqnE (Aminodeoxyfutalosine synthase); fbiB_1 (Coenzyme F420:L-glutamate ligase); cofD (2-phospho-L-lactate transferase); ddn_3 (Deazaflavin-dependent nitroreductase) -> F420-0 metabolic process, and F420, menaquinone cofactor biosynthesis
limB_3 (Limonene 1,2-monooxygenase); limB_4 (Limonene 1,2-monooxygenase); luxB (Alkanal monooxygenase beta chain); luxA_6 (Alkanal monooxygenase alpha chain); limB_8 (Limonene 1,2-monooxygenase); msuD_3 (Methanesulfonate monooxygenase); fgd1_3 (F420-dependent glucose-6-phosphate dehydrogenase); luxA_8 (Alkanal monooxygenase alpha chain); limB_9 (Limonene 1,2-monooxygenase); hsaA_1 (Flavin-dependent monooxygenase, oxygenase subunit HsaA); limB_10 (Limonene 1,2-monooxygenase); hsaB_1 (Flavin-dependent monooxygenase, reductase subunit HsaB); hsaB_2 (Flavin-dependent monooxygenase, reductase subunit HsaB); ssuE (FMN reductase (NADPH)); hsaB_3 (Flavin-dependent monooxygenase, reductase subunit HsaB); limB_12 (Limonene 1,2-monooxygenase); OSY34611.1 (P-hydroxyphenylacetate 3-hydroxylase, reductase component); hpaH (Anthranilate 3-monooxygenase oxygenase component); OSY34613.1 (3,6-diketocamphane 1,6 monooxygenase); hsaB_4 (Flavin-dependent monooxygenase, reductase subunit HsaB); fgd1_6 (F420-dependent glucose-6-phosphate dehydrogenase) -> Flavin reductase like domain, and Luciferase-like domain
